Cell cycle organisation > germline development > gamete fusion > gamete adhesion factor (GEX2)
Amborella trichopoda, MapMan bin assignment (PLAZA 5.0)

Identifier: 13.7.2.3
Parent bin: Cell cycle organisation > germline development > gamete fusion

Genes assigned to this bin (1):
- ATR0580G217
